FMN biosynthesis in Solilutibacter tolerans

Class: Cofactor biosynthesis. Proteins placed by automatic annotation (unreviewed entries).

Sub-pathway: FMN from riboflavin (ATP route)
Step 1 of 1: riboflavin kinase (EC 2.7.1.26); FAD synthase (EC 2.7.7.2). Genes: SAMN05421546_1310 (A0A1N6TA22)
  riboflavin + ATP = FMN + ADP + H(+) [RHEA:14357]
  FMN + ATP + H(+) = FAD + diphosphate [RHEA:17237]
